Predicted complex ATG12-ATG16L1-ATG16L2-ATG5 and others
Organism: Homo sapiens
Complex Portal accession: CPX-14764

Components:
1. RAB19 (Ras-related protein Rab-19, UniProt A4D1S5)
2. ATG12 (Ubiquitin-like protein ATG12, UniProt O94817)
3. NR4A1 (Nuclear receptor subfamily 4immunitygroup A member 1, UniProt P22736)
4. RAB33A (Ras-related protein Rab-33A, UniProt Q14088)
5. ATG16L1 (Autophagy-related protein 16-1, UniProt Q676U5)
6. TECPR1 (Tectonin beta-propeller repeat-containing protein 1, UniProt Q7Z6L1)
7. ATG16L2 (Protein Atg16l2, UniProt Q8NAA4)
8. ATRIP (ATR-interacting protein, UniProt Q8WXE1)
9. RAB33B (Ras-related protein Rab-33B, UniProt Q9H082)
10. ATG5 (Autophagy protein 5, UniProt Q9H1Y0)

hu.MAP: huMAP3_10371.1
Evidence: machine learning method evidence used in automatic assertion (ECO:0008004)